L-tyrosine biosynthesis in Metabacillus mangrovi

Class: Amino-acid biosynthesis. Proteins placed by automatic annotation (unreviewed entries).

Sub-pathway: (4-hydroxyphenyl)pyruvate from prephenate (NAD(+) route)
Step 1 of 1: prephenate dehydrogenase (EC 1.3.1.12). Genes: GKZ89_02015 (A0A7X2S2Q4)
  prephenate + NAD(+) = 3-(4-hydroxyphenyl)pyruvate + CO2 + NADH [RHEA:13869]
